A KEGG organism pathway
Organism: Sulfobacillus thermotolerans (Prokaryotes > Bacteria > Clostridia > Sulfobacillus)
Derived from the reference map by orthology, which does not show that the pathway is active here.

## Reaction sequence 1
1. Pyruvate + Thiamin diphosphate => 2-(alpha-Hydroxyethyl)thiamine diphosphate. Pyruvate + Thiamin diphosphate <=> 2-(alpha-Hydroxyethyl)thiamine diphosphate + CO2 (R00014, EC 1.2.4.1). Catalysed by pyruvate dehydrogenase E1 component subunit alpha: BXT84_12385, BXT84_13685; pyruvate dehydrogenase E1 component subunit beta: BXT84_12390, BXT84_13690.
2. 2-(alpha-Hydroxyethyl)thiamine diphosphate + Enzyme N6-(lipoyl)lysine <=> [Dihydrolipoyllysine-residue acetyltransferase] S-acetyldihydrolipoyllysine + Thiamin diphosphate (R03270, EC 1.2.4.1). Catalysed by pyruvate dehydrogenase E1 component subunit alpha: BXT84_12385, BXT84_13685; pyruvate dehydrogenase E1 component subunit beta: BXT84_12390, BXT84_13690.
3. [Dihydrolipoyllysine-residue acetyltransferase] S-acetyldihydrolipoyllysine => Acetyl-CoA + Enzyme N6-(dihydrolipoyl)lysine. Acetyl-CoA + Enzyme N6-(dihydrolipoyl)lysine <=> CoA + [Dihydrolipoyllysine-residue acetyltransferase] S-acetyldihydrolipoyllysine (R02569, EC 2.3.1.12). Catalysed by pyruvate dehydrogenase E2 component (dihydrolipoyllysine-residue acetyltransferase): BXT84_12395, BXT84_13695.
- Alternative to steps 1-3: Pyruvate => Acetyl-CoA. Pyruvate + CoA + NAD+ <=> Acetyl-CoA + CO2 + NADH + H+ (R00209, EC 1.2.1.104). Catalysed by pyruvate dehydrogenase E1 component subunit alpha: BXT84_12385, BXT84_13685; pyruvate dehydrogenase E1 component subunit beta: BXT84_12390, BXT84_13690; dihydrolipoyl dehydrogenase: BXT84_00975, BXT84_01035, BXT84_01885, BXT84_13485; pyruvate dehydrogenase E2 component (dihydrolipoyllysine-residue acetyltransferase): BXT84_12395, BXT84_13695.
4. Enzyme N6-(dihydrolipoyl)lysine <=> Enzyme N6-(lipoyl)lysine. Enzyme N6-(dihydrolipoyl)lysine + NAD+ <=> Enzyme N6-(lipoyl)lysine + NADH + H+ (R07618, EC 1.8.1.4). Catalysed by dihydrolipoyl dehydrogenase: BXT84_00975, BXT84_01035, BXT84_01885, BXT84_13485.

## Reaction sequence 2
1. Octanoyl-[acp] => [Lipoyl-carrier protein E2]-N6-octanoyl-L-lysine. Octanoyl-[acp] + Lipoyl-carrier protein E2 <=> [Lipoyl-carrier protein E2]-N6-octanoyl-L-lysine + Acyl-carrier protein (R12427, EC 2.3.1.181). Catalysed by lipoyl(octanoyl) transferase: BXT84_01005.
2. [Lipoyl-carrier protein E2]-N6-octanoyl-L-lysine => Enzyme N6-(dihydrolipoyl)lysine. [Lipoyl-carrier protein E2]-N6-octanoyl-L-lysine + [Fe-S] cluster scaffold protein carrying a [4Fe-4S]2+ cluster + 2 S-Adenosyl-L-methionine + 2 Reduced [2Fe-2S] ferredoxin + 8 H+ <=> Enzyme N6-(dihydrolipoyl)lysine + [Fe-S] cluster scaffold protein + 2 Hydrogen sulfide + 4 Fe2+ + 2 L-Methionine + 2 5'-Deoxyadenosine + 2 Oxidized [2Fe-2S] ferredoxin (R12423, EC 2.8.1.8). Catalysed by lipoyl synthase: BXT84_01000.
3. From the substrate of step 1: Octanoyl-[acp] => [Glycine cleavage system H]-N6-octanoyl-L-lysine. Octanoyl-[acp] + Glycine cleavage system H <=> [Glycine cleavage system H]-N6-octanoyl-L-lysine + Acyl-carrier protein (R12428, EC 2.3.1.181). Catalysed by lipoyl(octanoyl) transferase: BXT84_01005.
4. [Glycine cleavage system H]-N6-octanoyl-L-lysine => Dihydrolipoylprotein. [Glycine cleavage system H]-N6-octanoyl-L-lysine + [Fe-S] cluster scaffold protein carrying a [4Fe-4S]2+ cluster + 2 S-Adenosyl-L-methionine + 2 Reduced [2Fe-2S] ferredoxin + 8 H+ <=> Dihydrolipoylprotein + [Fe-S] cluster scaffold protein + 2 Hydrogen sulfide + 4 Fe2+ + 2 L-Methionine + 2 5'-Deoxyadenosine + 2 Oxidized [2Fe-2S] ferredoxin (R12424, EC 2.8.1.8). Catalysed by lipoyl synthase: BXT84_01000.

## Reaction sequence 3
1. Glycine + Lipoylprotein <=> [Protein]-S8-aminomethyldihydrolipoyllysine + CO2 (R03425, EC 1.4.4.2). Catalysed by glycine cleavage system P protein (glycine dehydrogenase) subunit 1: BXT84_05750; glycine cleavage system P protein (glycine dehydrogenase) subunit 2: BXT84_05755.
2. [Protein]-S8-aminomethyldihydrolipoyllysine + Tetrahydrofolate <=> Dihydrolipoylprotein + 5,10-Methylenetetrahydrofolate + Ammonia (R04125, EC 2.1.2.10). Catalysed by glycine cleavage system T protein (aminomethyltransferase): BXT84_05740.
3. Dihydrolipoylprotein <=> Lipoylprotein. Dihydrolipoylprotein + NAD+ <=> Lipoylprotein + NADH + H+ (R03815, EC 1.8.1.4). Catalysed by dihydrolipoyl dehydrogenase: BXT84_00975, BXT84_01035, BXT84_01885, BXT84_13485.
4. From the substrate of step 2: Glycine + Tetrahydrofolate => Ammonia + 5,10-Methylenetetrahydrofolate. Glycine + Tetrahydrofolate + NAD+ <=> 5,10-Methylenetetrahydrofolate + Ammonia + CO2 + NADH + H+ (R01221, EC 1.4.1.27). Catalysed by glycine cleavage system P protein (glycine dehydrogenase) subunit 1: BXT84_05750; glycine cleavage system P protein (glycine dehydrogenase) subunit 2: BXT84_05755; dihydrolipoyl dehydrogenase: BXT84_00975, BXT84_01035, BXT84_01885, BXT84_13485; glycine cleavage system T protein (aminomethyltransferase): BXT84_05740; glycine cleavage system H protein: BXT84_01290, BXT84_01330, BXT84_05745, BXT84_06310, BXT84_06315, BXT84_07690.

## Further reactions
- Dihydrolipoylprotein => Enzyme N6-(dihydrolipoyl)lysine. Dihydrolipoylprotein + Lipoyl-carrier protein E2 <=> Glycine cleavage system H + Enzyme N6-(dihydrolipoyl)lysine (R12432, EC 2.3.1.204). Catalysed by lipoyl-[GcvH]:protein N-lipoyltransferase: BXT84_04545.
- Links Enzyme N6-(dihydrolipoyl)lysine + 2-Methylpropanoyl-CoA and [Dihydrolipoyllysine-residue (2-methylpropanoyl)transferase] S-(2-methylpropanoyl)dihydrolipoyllysine. 2-Methylpropanoyl-CoA + Enzyme N6-(dihydrolipoyl)lysine <=> CoA + [Dihydrolipoyllysine-residue (2-methylpropanoyl)transferase] S-(2-methylpropanoyl)dihydrolipoyllysine (R02662, EC 2.3.1.168). Catalysed by 2-oxoisovalerate dehydrogenase E2 component (dihydrolipoyl transacylase): BXT84_00995.
- Links Enzyme N6-(dihydrolipoyl)lysine + (S)-2-Methylbutanoyl-CoA and [Dihydrolipoyllysine-residue (2-methylpropanoyl)transferase] S-(2-methylbutanoyl)dihydrolipoyllysine. (S)-2-Methylbutanoyl-CoA + Enzyme N6-(dihydrolipoyl)lysine <=> CoA + [Dihydrolipoyllysine-residue (2-methylpropanoyl)transferase] S-(2-methylbutanoyl)dihydrolipoyllysine (R03174, EC 2.3.1.168). Catalysed by 2-oxoisovalerate dehydrogenase E2 component (dihydrolipoyl transacylase): BXT84_00995.
- Links Enzyme N6-(dihydrolipoyl)lysine + 3-Methylbutanoyl-CoA and [Dihydrolipoyllysine-residue (2-methylpropanoyl)transferase] S-(3-methylbutanoyl)dihydrolipoyllysine. 3-Methylbutanoyl-CoA + Enzyme N6-(dihydrolipoyl)lysine <=> CoA + [Dihydrolipoyllysine-residue (2-methylpropanoyl)transferase] S-(3-methylbutanoyl)dihydrolipoyllysine (R04097, EC 2.3.1.168). Catalysed by 2-oxoisovalerate dehydrogenase E2 component (dihydrolipoyl transacylase): BXT84_00995.
- [Glycine cleavage system H]-N6-octanoyl-L-lysine <=> Dihydrolipoylprotein (R12691). Catalysed by lipoyl synthase: BXT84_07705; lipoyl synthase: BXT84_07700.
- 2-Oxoglutarate + Thiamin diphosphate => 3-Carboxy-1-hydroxypropyl-ThPP. 2-Oxoglutarate + Thiamin diphosphate <=> 3-Carboxy-1-hydroxypropyl-ThPP + CO2 (R00621, EC 1.2.4.2). Catalysed by 2-oxoglutarate dehydrogenase E1 component: BXT84_08405.
- 3-Carboxy-1-hydroxypropyl-ThPP + Enzyme N6-(lipoyl)lysine <=> [Dihydrolipoyllysine-residue succinyltransferase] S-succinyldihydrolipoyllysine + Thiamin diphosphate (R03316, EC 1.2.4.2). Catalysed by 2-oxoglutarate dehydrogenase E1 component: BXT84_08405.
- Links Thiamin diphosphate + 3-Methyl-2-oxobutanoic acid and 2-Methyl-1-hydroxypropyl-ThPP. 3-Methyl-2-oxobutanoic acid + Thiamin diphosphate <=> 2-Methyl-1-hydroxypropyl-ThPP + CO2 (R07599, EC 1.2.4.4). Catalysed by 2-oxoisovalerate dehydrogenase E1 component subunit alpha: BXT84_00980, BXT84_00985; 2-oxoisovalerate dehydrogenase E1 component subunit beta: BXT84_00990.
- Links 2-Methyl-1-hydroxypropyl-ThPP + Enzyme N6-(lipoyl)lysine and Thiamin diphosphate + [Dihydrolipoyllysine-residue (2-methylpropanoyl)transferase] S-(2-methylpropanoyl)dihydrolipoyllysine. 2-Methyl-1-hydroxypropyl-ThPP + Enzyme N6-(lipoyl)lysine <=> [Dihydrolipoyllysine-residue (2-methylpropanoyl)transferase] S-(2-methylpropanoyl)dihydrolipoyllysine + Thiamin diphosphate (R07600, EC 1.2.4.4). Catalysed by 2-oxoisovalerate dehydrogenase E1 component subunit alpha: BXT84_00980, BXT84_00985; 2-oxoisovalerate dehydrogenase E1 component subunit beta: BXT84_00990.
- Links Thiamin diphosphate + 4-Methyl-2-oxopentanoate and 3-Methyl-1-hydroxybutyl-ThPP. 4-Methyl-2-oxopentanoate + Thiamin diphosphate <=> 3-Methyl-1-hydroxybutyl-ThPP + CO2 (R07601, EC 1.2.4.4). Catalysed by 2-oxoisovalerate dehydrogenase E1 component subunit alpha: BXT84_00980, BXT84_00985; 2-oxoisovalerate dehydrogenase E1 component subunit beta: BXT84_00990.
- Links 3-Methyl-1-hydroxybutyl-ThPP + Enzyme N6-(lipoyl)lysine and Thiamin diphosphate + [Dihydrolipoyllysine-residue (2-methylpropanoyl)transferase] S-(3-methylbutanoyl)dihydrolipoyllysine. 3-Methyl-1-hydroxybutyl-ThPP + Enzyme N6-(lipoyl)lysine <=> [Dihydrolipoyllysine-residue (2-methylpropanoyl)transferase] S-(3-methylbutanoyl)dihydrolipoyllysine + Thiamin diphosphate (R07602, EC 1.2.4.4). Catalysed by 2-oxoisovalerate dehydrogenase E1 component subunit alpha: BXT84_00980, BXT84_00985; 2-oxoisovalerate dehydrogenase E1 component subunit beta: BXT84_00990.
- Links Thiamin diphosphate + (S)-3-Methyl-2-oxopentanoic acid and 2-Methyl-1-hydroxybutyl-ThPP. (S)-3-Methyl-2-oxopentanoic acid + Thiamin diphosphate <=> 2-Methyl-1-hydroxybutyl-ThPP + CO2 (R07603, EC 1.2.4.4). Catalysed by 2-oxoisovalerate dehydrogenase E1 component subunit alpha: BXT84_00980, BXT84_00985; 2-oxoisovalerate dehydrogenase E1 component subunit beta: BXT84_00990.
- Links 2-Methyl-1-hydroxybutyl-ThPP + Enzyme N6-(lipoyl)lysine and Thiamin diphosphate + [Dihydrolipoyllysine-residue (2-methylpropanoyl)transferase] S-(2-methylbutanoyl)dihydrolipoyllysine. 2-Methyl-1-hydroxybutyl-ThPP + Enzyme N6-(lipoyl)lysine <=> [Dihydrolipoyllysine-residue (2-methylpropanoyl)transferase] S-(2-methylbutanoyl)dihydrolipoyllysine + Thiamin diphosphate (R07604, EC 1.2.4.4). Catalysed by 2-oxoisovalerate dehydrogenase E1 component subunit alpha: BXT84_00980, BXT84_00985; 2-oxoisovalerate dehydrogenase E1 component subunit beta: BXT84_00990.
- [Dihydrolipoyllysine-residue succinyltransferase] S-glutaryldihydrolipoyllysine => Enzyme N6-(dihydrolipoyl)lysine + Glutaryl-CoA. Glutaryl-CoA + Enzyme N6-(dihydrolipoyl)lysine <=> CoA + [Dihydrolipoyllysine-residue succinyltransferase] S-glutaryldihydrolipoyllysine (R02571, EC 2.3.1.61). Catalysed by 2-oxoglutarate dehydrogenase E2 component (dihydrolipoamide succinyltransferase): BXT84_08400.
- [Dihydrolipoyllysine-residue succinyltransferase] S-succinyldihydrolipoyllysine => Succinyl-CoA + Enzyme N6-(dihydrolipoyl)lysine. Succinyl-CoA + Enzyme N6-(dihydrolipoyl)lysine <=> CoA + [Dihydrolipoyllysine-residue succinyltransferase] S-succinyldihydrolipoyllysine (R02570, EC 2.3.1.61). Catalysed by 2-oxoglutarate dehydrogenase E2 component (dihydrolipoamide succinyltransferase): BXT84_08400.
- (R)-Lipoate => Lipoyl-AMP. ATP + (R)-Lipoate <=> Diphosphate + Lipoyl-AMP (R07770, EC 6.3.1.20). Catalysed by lipoate---protein ligase: BXT84_01345, BXT84_06320, BXT84_07685, BXT84_07695, BXT84_15610.
- Octanoic acid => [Lipoyl-carrier protein E2]-N6-octanoyl-L-lysine. ATP + Octanoic acid + Lipoyl-carrier protein E2 <=> [Lipoyl-carrier protein E2]-N6-octanoyl-L-lysine + AMP + Diphosphate (R12429, EC 6.3.1.20). Catalysed by lipoate---protein ligase: BXT84_01345, BXT84_06320, BXT84_07685, BXT84_07695, BXT84_15610.
- (R)-Lipoate => Lipoylprotein. ATP + (R)-Lipoate + Glycine cleavage system H <=> Lipoylprotein + AMP + Diphosphate (R12433, EC 6.3.1.20). Catalysed by lipoate---protein ligase: BXT84_01345, BXT84_06320, BXT84_07685, BXT84_07695, BXT84_15610.
- Dihydrolipoate => Dihydrolipoyl-AMP. ATP + Dihydrolipoate <=> Dihydrolipoyl-AMP + Diphosphate (R12434). Catalysed by lipoate---protein ligase: BXT84_01345, BXT84_06320, BXT84_07685, BXT84_07695, BXT84_15610.
- (R)-Lipoate => Enzyme N6-(lipoyl)lysine. ATP + (R)-Lipoate + Lipoyl-carrier protein E2 <=> Enzyme N6-(lipoyl)lysine + AMP + Diphosphate (R12449, EC 6.3.1.20). Catalysed by lipoate---protein ligase: BXT84_01345, BXT84_06320, BXT84_07685, BXT84_07695, BXT84_15610.

The pathway described above: Lipoic acid metabolism - Sulfobacillus thermotolerans
KEGG pathway sthr00785
Class: Metabolism > Metabolism of cofactors and vitamins

## Modules complete in this genome
- Glycine cleavage system (M00621)
- Pyruvate oxidation, pyruvate => acetyl-CoA (M00307)
- Lipoic acid biosynthesis, plants and bacteria, octanoyl-ACP => dihydrolipoyl-E2/H (M00881)
